A KEGG organism pathway
Organism: Methanocella conradii (Prokaryotes > Archaea > Methanobacteriota > Methanocella)
Projected from a reference pathway through KEGG orthologs, so not all of it need apply to this organism.

Reaction sequence 1
Step 1: Glycerone phosphate <=> D-Glyceraldehyde 3-phosphate. D-Glyceraldehyde 3-phosphate <=> Glycerone phosphate (R01015, EC 5.3.1.1). Catalysed by triosephosphate isomerase (TIM): tpi (Mtc_0382).
Step 2: D-Glyceraldehyde 3-phosphate <=> 3-Phospho-D-glyceroyl phosphate. D-Glyceraldehyde 3-phosphate + Orthophosphate + NAD+ <=> 3-Phospho-D-glyceroyl phosphate + NADH + H+ (R01061, EC 1.2.1.59). Catalysed by glyceraldehyde-3-phosphate dehydrogenase (NAD(P)+) (phosphorylating): gap (Mtc_0299). Alternatively: D-Glyceraldehyde 3-phosphate + Orthophosphate + NADP+ <=> 3-Phospho-D-glyceroyl phosphate + NADPH + H+ (R01063, EC 1.2.1.59). Catalysed by glyceraldehyde-3-phosphate dehydrogenase (NAD(P)+) (phosphorylating): gap.
Step 3: 3-Phospho-D-glyceroyl phosphate <=> 3-Phospho-D-glycerate. ATP + 3-Phospho-D-glycerate <=> ADP + 3-Phospho-D-glyceroyl phosphate (R01512, EC 2.7.2.3). Catalysed by phosphoglycerate kinase: pgk-1 (Mtc_0922), pgk-2 (Mtc_1384).
Step 4: 3-Phospho-D-glycerate <=> 2-Phospho-D-glycerate. 2-Phospho-D-glycerate <=> 3-Phospho-D-glycerate (R01518, EC 5.4.2.12). Catalysed by 2,3-bisphosphoglycerate-independent phosphoglycerate mutase: Mtc_1473; 2,3-bisphosphoglycerate-independent phosphoglycerate mutase: gpmA-1 (Mtc_1004), gpmA-2 (Mtc_1636).
Step 5: 2-Phospho-D-glycerate <=> Phosphoenolpyruvate. 2-Phospho-D-glycerate <=> Phosphoenolpyruvate + H2O (R00658, EC 4.2.1.11). Catalysed by enolase 1/2/3: eno-1 (Mtc_0096), eno-2 (Mtc_2280).
Step 6: Phosphoenolpyruvate => Pyruvate. ATP + Pyruvate <=> ADP + Phosphoenolpyruvate (R00200, EC 2.7.1.40). Catalysed by pyruvate kinase: pyk (Mtc_1752).

Reaction sequence 2
Step 1: Pyruvate + Thiamin diphosphate => 2-(alpha-Hydroxyethyl)thiamine diphosphate. Pyruvate + Thiamin diphosphate <=> 2-(alpha-Hydroxyethyl)thiamine diphosphate + CO2 (R00014, EC 1.2.4.1). Catalysed by pyruvate dehydrogenase E1 component subunit alpha: pdhA (Mtc_1890); pyruvate dehydrogenase E1 component subunit beta: pdhB (Mtc_1891).
Step 2: 2-(alpha-Hydroxyethyl)thiamine diphosphate + Enzyme N6-(lipoyl)lysine <=> [Dihydrolipoyllysine-residue acetyltransferase] S-acetyldihydrolipoyllysine + Thiamin diphosphate (R03270, EC 1.2.4.1). Catalysed by pyruvate dehydrogenase E1 component subunit alpha: pdhA; pyruvate dehydrogenase E1 component subunit beta: pdhB.
Step 3: [Dihydrolipoyllysine-residue acetyltransferase] S-acetyldihydrolipoyllysine <=> Acetyl-CoA + Enzyme N6-(dihydrolipoyl)lysine. Acetyl-CoA + Enzyme N6-(dihydrolipoyl)lysine <=> CoA + [Dihydrolipoyllysine-residue acetyltransferase] S-acetyldihydrolipoyllysine (R02569, EC 2.3.1.12). Catalysed by pyruvate dehydrogenase E2 component (dihydrolipoyllysine-residue acetyltransferase): pdhC (Mtc_1892).
- Alternative to steps 1-3: Pyruvate => Acetyl-CoA. Pyruvate + CoA + NAD+ <=> Acetyl-CoA + CO2 + NADH + H+ (R00209, EC 1.2.1.104). Catalysed by pyruvate dehydrogenase E1 component subunit alpha: pdhA; pyruvate dehydrogenase E1 component subunit beta: pdhB; dihydrolipoyl dehydrogenase: pdhD (Mtc_1893); pyruvate dehydrogenase E2 component (dihydrolipoyllysine-residue acetyltransferase): pdhC. Alternatively: 2 Reduced ferredoxin + Acetyl-CoA + CO2 + 2 H+ <=> 2 Oxidized ferredoxin + Pyruvate + CoA (R01196, EC 1.2.7.1). Catalysed by pyruvate ferredoxin oxidoreductase alpha subunit: porA-1 (Mtc_0842), porA-2 (Mtc_1765); pyruvate ferredoxin oxidoreductase beta subunit: porB-1 (Mtc_0843), porB-2 (Mtc_1766); pyruvate ferredoxin oxidoreductase delta subunit: porD-1 (Mtc_0841), porD-2 (Mtc_1763); pyruvate ferredoxin oxidoreductase gamma subunit: porC-1 (Mtc_0840), porC-2 (Mtc_1764).
Step 4: Enzyme N6-(dihydrolipoyl)lysine <=> Enzyme N6-(lipoyl)lysine. Enzyme N6-(dihydrolipoyl)lysine + NAD+ <=> Enzyme N6-(lipoyl)lysine + NADH + H+ (R07618, EC 1.8.1.4). Catalysed by dihydrolipoyl dehydrogenase: pdhD.

Reaction sequence 3 (genes listed for only part of it)
Step 1: alpha-D-Glucose => alpha-D-Glucose 6-phosphate. Reaction R01786 or R02189 or R09085. No gene is listed for this step.
Step 2: alpha-D-Glucose 6-phosphate <=> D-Fructose 6-phosphate (R13199, EC 5.3.1.9). Catalysed by glucose-6-phosphate isomerase, archaeal: gpi (Mtc_0169).
Step 3: D-Fructose 6-phosphate => D-Fructose 1,6-bisphosphate. ATP + D-Fructose 6-phosphate <=> ADP + D-Fructose 1,6-bisphosphate (R00756, EC 2.7.1.11). Catalysed by 6-phosphofructokinase 1: pfkA-1 (Mtc_1593); ATP-dependent phosphofructokinase / diphosphate-dependent phosphofructokinase: pfp (Mtc_2502).
Step 4: D-Fructose 1,6-bisphosphate <=> Glycerone phosphate + D-Glyceraldehyde 3-phosphate (R01068, EC 4.1.2.13). Catalysed by fructose-bisphosphate aldolase, class II: fbaA (Mtc_2501); fructose-bisphosphate aldolase, class I: fbaB (Mtc_0384); fructose-bisphosphate aldolase / 2-amino-3,7-dideoxy-D-threo-hept-6-ulosonate synthase: aroF (Mtc_1383), Mtc_1667.
Step 5: Glycerone phosphate <=> D-Glyceraldehyde 3-phosphate. Reaction R01015 (tpi), as in step 1 of reaction sequence 1.
Step 6: D-Glyceraldehyde 3-phosphate <=> 3-Phospho-D-glyceroyl phosphate. Reaction R01061 (gap), as in step 2 of reaction sequence 1. Alternatively: Reaction R01063 (gap), as in step 2 of reaction sequence 1.
Step 7: 3-Phospho-D-glyceroyl phosphate <=> 3-Phospho-D-glycerate. Reaction R01512 (pgk-1, pgk-2), as in step 3 of reaction sequence 1.
Step 8: 3-Phospho-D-glycerate <=> 2-Phospho-D-glycerate. Reaction R01518 (Mtc_1473, gpmA-1, gpmA-2), as in step 4 of reaction sequence 1.
Step 9: 2-Phospho-D-glycerate <=> Phosphoenolpyruvate. Reaction R00658 (eno-1, eno-2), as in step 5 of reaction sequence 1.
Step 10: Phosphoenolpyruvate => Pyruvate. Reaction R00200 (pyk), as in step 6 of reaction sequence 1.

Further reactions
- alpha-D-Glucose 6-phosphate <=> beta-D-Glucose 6-phosphate (R02739, EC 5.3.1.9). Catalysed by glucose-6-phosphate isomerase, archaeal: gpi.
- alpha-D-Glucose 6-phosphate <=> beta-D-Fructose 6-phosphate (R02740, EC 5.3.1.9). Catalysed by glucose-6-phosphate isomerase, archaeal: gpi.
- D-Fructose 6-phosphate <=> D-Fructose 1,6-bisphosphate. Diphosphate + D-Fructose 6-phosphate <=> Orthophosphate + D-Fructose 1,6-bisphosphate (R00764, EC 2.7.1.90). Catalysed by ATP-dependent phosphofructokinase / diphosphate-dependent phosphofructokinase: pfp.
- Pyruvate <=> Phosphoenolpyruvate. ATP + Pyruvate + H2O <=> AMP + Phosphoenolpyruvate + Orthophosphate (R00199, EC 2.7.9.2). Catalysed by pyruvate, water dikinase: ppsA (Mtc_0700).
- Acetyl-CoA => Acetate. ATP + Acetate + CoA <=> ADP + Acetyl-CoA + Orthophosphate (R00229, EC 6.2.1.13). Catalysed by acetate---CoA ligase (ADP-forming) subunit alpha: acdA (Mtc_1391); acetate---CoA ligase (ADP-forming) subunit beta: acdB (Mtc_1390); acetate---CoA ligase (ADP-forming): acdAB (Mtc_0315).
- Acetate => Acetyl-CoA. ATP + Acetate + CoA <=> AMP + Diphosphate + Acetyl-CoA (R00235, EC 6.2.1.1). Catalysed by acetyl-CoA synthetase: acs-1 (Mtc_1904), acs-2 (Mtc_2228).
- D-Glucose 1-phosphate <=> alpha-D-Glucose 6-phosphate (R00959, EC 5.4.2.2). Catalysed by phosphomannomutase / phosphoglucomutase: pgm-1 (Mtc_1252).

The pathway described above: Glycolysis / Gluconeogenesis - Methanocella conradii
KEGG pathway mez00010
Class: Metabolism > Carbohydrate metabolism

Glycolysis is the process of converting glucose into pyruvate and generating small amounts of ATP (energy) and NADH (reducing power). It is a central pathway that produces important precursor metabolites: six-carbon compounds of glucose-6P and fructose-6P and three-carbon compounds of glycerone-P, glyceraldehyde-3P, glycerate-3P, phosphoenolpyruvate, and pyruvate. Acetyl-CoA, another important precursor metabolite, is produced by oxidative decarboxylation of pyruvate. When the enzyme genes of this pathway are examined in completely sequenced genomes, the reaction steps of three-carbon compounds from glycerone-P to pyruvate form a conserved core module, which is found in almost all organisms and which sometimes contains operon structures in bacterial genomes. Gluconeogenesis is a synthesis pathway of glucose from noncarbohydrate precursors. It is essentially a reversal of glycolysis with minor variations of alternative paths.

Modules complete in this genome
- Glycolysis, core module involving three-carbon compounds (M00002)
- Pyruvate oxidation, pyruvate => acetyl-CoA (M00307)
